Arginine and proline metabolism - Filimonas lacunae
KEGG pathway fln00330
Organism: Filimonas lacunae (Prokaryotes > Bacteria > Bacteroidota > Filimonas)
The steps and any description are KEGG's general ones. This genome's genes are matched to them by orthology.
Class: Metabolism > Amino acid metabolism

Proline metabolism (module M00972, complete in this genome):
(1) L-Ornithine <=> L-Glutamate 5-semialdehyde. L-Ornithine + 2-Oxoglutarate <=> L-Glutamate 5-semialdehyde + L-Glutamate (R00667, EC 2.6.1.13). Catalysed by ornithine--oxo-acid transaminase: FLA_4271.
(2) L-Glutamate 5-semialdehyde <=> (S)-1-Pyrroline-5-carboxylate. L-Glutamate 5-semialdehyde <=> (S)-1-Pyrroline-5-carboxylate + H2O (R03314). Non-enzymatic.
(3) (S)-1-Pyrroline-5-carboxylate <=> L-Proline. L-Proline + NAD+ <=> (S)-1-Pyrroline-5-carboxylate + NADH + H+ (R01248, EC 1.5.1.2). Catalysed by pyrroline-5-carboxylate reductase: FLA_4656. Alternatively: L-Proline + NADP+ <=> (S)-1-Pyrroline-5-carboxylate + NADPH + H+ (R01251, EC 1.5.1.2). Catalysed by pyrroline-5-carboxylate reductase: FLA_4656.
(4) L-Proline => (S)-1-Pyrroline-5-carboxylate. L-Proline + Quinone <=> (S)-1-Pyrroline-5-carboxylate + Hydroquinone (R01253, EC 1.5.5.2). Catalysed by proline dehydrogenase: FLA_4345, FLA_4468.

Proline biosynthesis, glutamate => proline (module M00015, complete in this genome):
(1) L-Glutamate => L-Glutamyl 5-phosphate. ATP + L-Glutamate <=> ADP + L-Glutamyl 5-phosphate (R00239, EC 2.7.2.11). Catalysed by glutamate 5-kinase: FLA_1606.
(2) L-Glutamyl 5-phosphate => L-Glutamate 5-semialdehyde. L-Glutamate 5-semialdehyde + Orthophosphate + NADP+ <=> L-Glutamyl 5-phosphate + NADPH + H+ (R03313, EC 1.2.1.41). Catalysed by glutamate-5-semialdehyde dehydrogenase: FLA_1607.
(3) L-Glutamate 5-semialdehyde <=> (S)-1-Pyrroline-5-carboxylate. L-Glutamate 5-semialdehyde <=> (S)-1-Pyrroline-5-carboxylate + H2O (R03314). Non-enzymatic.
(4) (S)-1-Pyrroline-5-carboxylate <=> L-Proline. Reaction R01251 (FLA_4656), as in step 3 of module M00972.

Polyamine biosynthesis, arginine => agmatine => putrescine => spermidine (module M00133, partly present):
(1) L-Arginine => Agmatine. L-Arginine <=> Agmatine + CO2 (R00566, EC 4.1.1.19). Catalysed by arginine decarboxylase: FLA_2353.
(2) Agmatine => Putrescine. Agmatine + H2O <=> Putrescine + Urea (R01157, EC 3.5.3.11). Catalysed by agmatinase: FLA_3885.
(3) New starting compound: S-Adenosyl-L-methionine => S-Adenosylmethioninamine. Reaction R00178. No gene is listed for this step.
(4) S-Adenosylmethioninamine + Putrescine => Spermidine. Reaction R01920. No gene is listed for this step.

Further reactions:
- N4-Acetylaminobutanal => 4-Acetamidobutanoate. N4-Acetylaminobutanal + NAD+ + H2O <=> 4-Acetamidobutanoate + NADH + H+ (R05050, EC 1.2.1.3). Catalysed by aldehyde dehydrogenase (NAD+): FLA_0022, FLA_1412, FLA_5956.
- L-Glutamate 5-semialdehyde => L-Glutamate. L-Glutamate 5-semialdehyde + NADP+ + H2O <=> L-Glutamate + NADPH + H+ (R13148, EC 1.2.1.88). Catalysed by 1-pyrroline-5-carboxylate dehydrogenase: FLA_0817, FLA_2365.
- Agmatine => N-Carbamoylputrescine. Agmatine + H2O <=> N-Carbamoylputrescine + Ammonia (R01416, EC 3.5.3.12). Catalysed by agmatine deiminase: FLA_3878.
- N-Carbamoylputrescine => Putrescine. N-Carbamoylputrescine + H2O <=> Putrescine + CO2 + Ammonia (R01152, EC 3.5.1.53). Catalysed by N-carbamoylputrescine amidase: FLA_3879.
- 4-Aminobutyraldehyde => 4-Aminobutanoate. 4-Aminobutyraldehyde + NADP+ + H2O <=> 4-Aminobutanoate + NADPH + H+ (R01986, EC 1.2.1.3). Catalysed by aldehyde dehydrogenase (NAD+): FLA_0022, FLA_1412, FLA_5956.
- 4-Aminobutyraldehyde => 4-Aminobutanoate. 4-Aminobutyraldehyde + NAD+ + H2O <=> 4-Aminobutanoate + NADH + H+ (R02549, EC 1.2.1.3). Catalysed by aldehyde dehydrogenase (NAD+): FLA_0022, FLA_1412, FLA_5956.
- L-Glutamate 5-semialdehyde => L-Glutamate. L-Glutamate 5-semialdehyde + NAD+ + H2O <=> L-Glutamate + NADH + H+ (R00245, EC 1.2.1.88). Catalysed by 1-pyrroline-5-carboxylate dehydrogenase: FLA_0817, FLA_2365.
- (S)-1-Pyrroline-5-carboxylate => L-Glutamate. (S)-1-Pyrroline-5-carboxylate + NAD+ + 2 H2O <=> L-Glutamate + NADH + H+ (R00707, EC 1.2.1.88). Catalysed by 1-pyrroline-5-carboxylate dehydrogenase: FLA_0817, FLA_2365.
- L-1-Pyrroline-3-hydroxy-5-carboxylate => Hydroxyproline. Hydroxyproline + NAD+ <=> L-1-Pyrroline-3-hydroxy-5-carboxylate + NADH + H+ (R03291, EC 1.5.1.2). Catalysed by pyrroline-5-carboxylate reductase: FLA_4656.
- L-1-Pyrroline-3-hydroxy-5-carboxylate => Hydroxyproline. Hydroxyproline + NADP+ <=> L-1-Pyrroline-3-hydroxy-5-carboxylate + NADPH + H+ (R03293, EC 1.5.1.2). Catalysed by pyrroline-5-carboxylate reductase: FLA_4656.
- L-4-Hydroxyglutamate semialdehyde => L-erythro-4-Hydroxyglutamate. L-erythro-4-Hydroxyglutamate + NADH + H+ <=> L-4-Hydroxyglutamate semialdehyde + NAD+ + H2O (R05051, EC 1.2.1.88). Catalysed by 1-pyrroline-5-carboxylate dehydrogenase: FLA_0817, FLA_2365.
- L-erythro-4-Hydroxyglutamate => (4R)-4-Hydroxy-2-oxoglutarate. L-erythro-4-Hydroxyglutamate + 2-Oxoglutarate <=> (4R)-4-Hydroxy-2-oxoglutarate + L-Glutamate (R05052, EC 2.6.1.1). Catalysed by aspartate aminotransferase: FLA_4771, FLA_5417, FLA_3674.
- L-1-Pyrroline-3-hydroxy-5-carboxylate => L-erythro-4-Hydroxyglutamate. L-1-Pyrroline-3-hydroxy-5-carboxylate + NAD+ + 2 H2O <=> L-erythro-4-Hydroxyglutamate + NADH + H+ (R04444, EC 1.2.1.88). Catalysed by 1-pyrroline-5-carboxylate dehydrogenase: FLA_0817, FLA_2365.
- L-1-Pyrroline-3-hydroxy-5-carboxylate => L-erythro-4-Hydroxyglutamate. L-1-Pyrroline-3-hydroxy-5-carboxylate + NADP+ + 2 H2O <=> L-erythro-4-Hydroxyglutamate + NADPH + H+ (R04445, EC 1.2.1.88). Catalysed by 1-pyrroline-5-carboxylate dehydrogenase: FLA_0817, FLA_2365.
- Peptide => L-Proline. Peptide + H2O <=> L-Proline + Peptide (R00135, EC 3.4.11.5). Catalysed by proline iminopeptidase: FLA_1037.

Modules complete in this genome:
- Proline biosynthesis, glutamate => proline (M00015)
- Proline degradation, proline => glutamate (M00970)
- Proline metabolism (M00972)
